Carbohydrate-active enzymes of one genome, by CAZy family (locus or protein name [GenBank protein]).
Glycoside Hydrolases (GH) in 51 proteins; GlycosylTransferases (GT) in 51 proteins; Carbohydrate Esterases (CE) in 6 proteins; Carbohydrate-Binding Modules (CBM) in 9 proteins

GH1
  G6P89_04610 [QIL92925.1]
  G6P89_25870 [QIL96758.1]
GH2
  G6P89_03165 (EbgA) [QIL92677.1]
  G6P89_19430 [QIL95614.1]
  G6P89_12570 (UidA) [QIL94368.1]
GH3
  G6P89_08485 (BglX) [QIL93642.1]
  G6P89_15335 (NagZ) [QIL94853.1]
GH4
  G6P89_23650 (MelA) [QIL96362.1]
  G6P89_11715 [QIL94210.1]
GH8
  G6P89_00910 (BcsZ) [QIL92255.1]
GH13
  G6P89_00690 (MalS) [QIL92213.1]
  G6P89_13545 [QIL94539.1]
  G6P89_22380 (TreC) [QIL96143.1]
  G6P89_10135 (AmyA) [QIL93926.1]
GH23
  G6P89_14675 (EmtA) [QIL94734.1]
  G6P89_12010 [QIL94262.1]
  G6P89_21340 (SltY) [QIL95965.1]
  G6P89_06515 (MltF) [QIL93272.1]
  G6P89_04260 (MltC) [QIL96811.1]
GH23+CBM50+CBM50
  G6P89_20145 (MltD) [QIL95743.1]
GH24
  G6P89_06065 [QIL93192.1]
  G6P89_10880 [QIL94059.1]
  G6P89_14010 [QIL94616.1]
GH25
  G6P89_08725 [QIL93682.1]
GH31
  G6P89_00235 (YicI) [QIL92125.1]
  G6P89_21180 [QIL95935.1]
GH32
  G6P89_05325 [QIL93054.1]
GH33
  G6P89_17915 [QIL95332.1]
GH37
  G6P89_14625 [QIL94725.1]
  G6P89_00970 (TreF) [QIL92267.1]
GH38
  G6P89_17630 (MngB) [QIL95278.1]
GH63
  G6P89_03145 (YgjK) [QIL92673.1]
GH65
  G6P89_13510 (YcjT) [QIL94532.1]
GH73
  G6P89_15460 (FlgJ) [QIL94878.1]
GH77
  G6P89_01515 (MalQ) [QIL92369.1]
GH102
  G6P89_05140 (MltA) [QIL93020.1]
GH103
  G6P89_05695 (MltB) [QIL93126.1]
GH104
  G6P89_15035 [QIL94796.1]
GH127
  G6P89_00610 [QIL92197.1]
GH186
  G6P89_15615 (MdoG) [QIL96914.1]
  G6P89_13225 (OpgD) [QIL94484.1]
GHnc
  G6P89_00695 [QIL92214.1]
  G6P89_26610 [QIL97102.1]
  G6P89_05080 [QIL93011.1]
  G6P89_26365 [QIL97059.1]
  G6P89_15385 (YceG) [QIL94863.1]
GT2
  ORF [BAQ00912.1]
  ORF [BAQ00913.1]
  G6P89_00470 (WaaH) [QIL92170.1]
  G6P89_15715 (PgaC) [QIL94925.1]
  G6P89_15610 (MdoH) [QIL94907.1]
  G6P89_07880 (ArnC) [QIL93531.1]
  G6P89_09030 [QIL93738.1]
  G6P89_00900 (BcsA) [QIL92253.1]
  G6P89_21895 (fragment) [QIL96067.1]
  G6P89_08915 (WcaA) [QIL93716.1]
  G6P89_09730 [QIL93857.1]
  G6P89_09055 [QIL93742.1]
  G6P89_08935 (WcaE) [QIL93720.1]
GT2+GT25
  G6P89_19985 [QIL95712.1]
GT4
  G6P89_00410 (WaaB) [QIL92158.1]
  G6P89_00395 [QIL92155.1]
  G6P89_03805 [QIL92796.1]
  G6P89_09050 [QIL93741.1]
  G6P89_08960 (WcaI) [QIL93724.1]
  G6P89_09035 [QIL93739.1]
  G6P89_08990 (WcaL) [QIL93730.1]
GT5
  G6P89_01450 (GlgA) [QIL92358.1]
GT8
  G6P89_00415 (WaaO) [QIL92159.1]
  G6P89_00420 (RfaJ) [QIL92160.1]
GT9
  G6P89_00390 (RfaQ) [QIL92154.1]
  G6P89_00445 (RfaC) [QIL92165.1]
  G6P89_00450 (RfaF) [QIL92166.1]
  G6P89_00435 [QIL92163.1]
GT19
  G6P89_20295 (LpxB) [QIL95767.1]
GT20
  G6P89_10580 (OtsA) [QIL94006.1]
GT26
  G6P89_25515 (RffM) [QIL96697.1]
GT28
  G6P89_20805 (MurG) [QIL95865.1]
GT30
  G6P89_00385 (WaaA) [QIL92153.1]
GT35
  G6P89_01455 (GlgP) [QIL92359.1]
  G6P89_01510 (MalP) [QIL92368.1]
GT51
  G6P89_02530 (MtgA) [QIL92558.1]
  G6P89_20475 (MrcB) [QIL95802.1]
  G6P89_01625 (MrcA) [QIL92390.1]
  G6P89_06680 (PbpC) [QIL93305.1]
GT56
  G6P89_25525 (RffT) [QIL96699.1]
GT73
  G6P89_00430 (WaaZ) [QIL92162.1]
GT83
  G6P89_07865 (ArnT) [QIL93528.1]
GT107+GT107
  G6P89_03825 [QIL92800.1]
GT119
  G6P89_20810 (FtsW) [QIL95866.1]
  G6P89_18130 (MrdB) [QIL95367.1]
GT120
  G6P89_25520 (WzyE) [QIL96698.1]
GT121
  G6P89_00440 (WaaL) [QIL92164.1]
GT134
  undecaprenyl-diphospho-oligosaccharyl transferase (O-antigen polymerase; WzY) [BAQ00911.1]
GTnc
  G6P89_08925 (WcaC) [QIL93718.1]
  G6P89_18500 (NrfB) [QIL95439.1]
CE4+GH153
  G6P89_15710 (PgaB) [QIL94924.1]
CE8
  G6P89_17420 [QIL95245.1]
CE9
  G6P89_17940 (NagA) [QIL95337.1]
  G6P89_02880 (NagA) [QIL92625.1]
CE11
  G6P89_20775 (LpxC) [QIL95859.1]
CEnc
  G6P89_21775 [QIL96044.1]
CBM5+CBM5+CBM5+CBM5+CBM5+GH18
  G6P89_01890 (ChiA) [QIL92441.1]
CBM34+GH13
  G6P89_19185 (MalZ) [QIL95570.1]
CBM48+GH13
  G6P89_01440 (GlgX) [QIL92356.1]
  G6P89_01435 (GlgB) [QIL92355.1]
CBM50
  G6P89_05890 (KbP) [QIL93160.1]
  G6P89_04795 [QIL92961.1]
  G6P89_11105 (MepM) [QIL94097.1]
  G6P89_05475 (NlpD) [QIL93084.1]

Name of this entry: Escherichia coli p11A.